# Histidine Biosynthesis (SMP0394014)

Organism: Bacteroides sp. 2_2_4
Category: Metabolite Pathway / Metabolic
Propagated by homology from SMP0000830

## Summary
Histidine biosynthesis starts with a product of PRPP biosynthesis pathway, phosphoribosyl pyrophosphate which interacts with a hydrogen ion through an ATP phosphoribosyltransferase resulting in an pyrophosphate and a phosphoribosyl-ATP. The phosphoribosyl-ATP interacts with water through a phosphoribosyl-AMP cyclohydrolase / phosphoribosyl-ATP pyrophosphatase resulting in the release of pyrophosphate, hydrogen ion and a phosphoribosyl-AMP. The same enzyme proceeds to interact with phosphoribosyl-AMP and water resulting in a 1-(5'-Phosphoribosyl)-5-amino-4-imidazolecarboxamide. The product is then isomerized by a N-(5'-phospho-L-ribosyl-formimino)-5-amino-1-(5'-phosphoribosyl)-4-imidazolecarboxamide isomerase resulting in a PhosphoribosylformiminoAICAR-phosphate, which reacts with L-glutamine through an imidazole glycerol phosphate synthase resulting in a L-glutamic acid, hydrogen ion, 5-aminoimidazole-4-carboxamide and a D-erythro-imidazole-glycerol-phosphate. D-erythro-imidazole-glycerol-phosphate reacts with a imidazoleglycerol-phosphate dehydratase / histidinol-phosphatase, dehydrating the compound and resulting in a imidazole acetol-phosphate. Next, imidazole acetol-phosphate reacts with L-glutamic acid through a histidinol-phosphate aminotransferase, releasing oxoglutaric acid and L-histidinol-phosphate. The latter compound interacts with water and a imidazoleglycerol-phosphate dehydratase / histidinol-phosphatase resulting in L-histidinol and phosphate. L-histidinol interacts with a NAD-driven histidinol dehydrogenase resulting in a Histidinal. Histidinal in turn reacts with water in a NAD driven histidinal dehydrogenase resulting in L-Histidine. L-Histidine then represses ATP phosphoribosyltransferase, regulation its own biosynthesis.

## Proteins
ATP phosphoribosyltransferase; Histidine biosynthesis bifunctional protein hisIE; 1-(5-phosphoribosyl)-5-[(5-phosphoribosylamino)methylideneamino] imidazole-4-carboxamide isomerase; Imidazole glycerol phosphate synthase subunit hisH; Imidazole glycerol phosphate synthase subunit hisF; Histidine biosynthesis bifunctional protein hisB; Histidinol-phosphate aminotransferase; Histidinol dehydrogenase

## Genes in the diagram
hisG, hisE, hisA, hisH, hisF, hisB, hisC, hisD

## Compounds and other labels in the diagram
1-(5'-Phosphoribosyl)-5-amino-4-imidazolecarboxamide; 5-Aminoimidazole-4-carboxamide; D-Erythro-imidazole-glycerol-phosphate; Histidinal; Hydrogen Ion; Imidazole acetol-phosphate; L-Glutamic acid; L-Glutamine; L-Histidine; L-Histidinol; L-histidinol-phosphate; NAD; NADH; NAD  H+; Oxoglutaric acid; Phosphate; Phosphoribosyl-AMP; Phosphoribosyl-ATP; PhosphoribosylformiminoAICAR-phosphate; Phosphoribosyl pyrophosphate; Pyrophosphate; Water

## Reactions among these elements
1. Imidazole acetol-phosphate + L-Glutamic acid => Oxoglutaric acid + L-histidinol-phosphate; catalysed by  histidinol-phosphate aminotransferase 	
2. Phosphoribosyl pyrophosphate + Hydrogen Ion => Pyrophosphate + Phosphoribosyl-ATP; catalysed by ATP phosphoribosyltransferase